Guanine degradation in Cytospora schulzeri

Class: Purine metabolism. Proteins placed by automatic annotation (unreviewed entries).

Sub-pathway: xanthine from guanine
Step 1 of 1: guanine deaminase (EC 3.5.4.3). Genes: VMCG_04716 (A0A423WMU9)
  guanine + H2O + H(+) = xanthine + NH4(+) [RHEA:14665]
